Lysine biosynthesis in Entomobacter blattae G55GP

Genome GCF_014672835.1 (Alphaproteobacteria); 8 of 12 orthologous groups present.

- MetL1, Aspartate kinase (COG0527; EC 2.7.2.4): JGUZn3_RS09710 (WP_203414903.1, 411 aa)
  L-aspartate + ATP = 4-phospho-L-aspartate + ADP
- Asd, Aspartate-semialdehyde dehydrogenase (COG0136; EC 1.2.1.11): JGUZn3_RS02120 (WP_203414115.1, 347 aa)
  L-aspartate 4-semialdehyde + phosphate + NADP(+) = 4-phospho-L-aspartate + NADPH + H(+)
- DapA, 4-hydroxy-tetrahydrodipicolinate synthase (COG0329; EC 4.3.3.7): JGUZn3_RS07735 (WP_203412985.1, 296 aa)
  L-aspartate 4-semialdehyde + pyruvate = (2S,4S)-4-hydroxy-2,3,4,5-tetrahydrodipicolinate + H2O + H(+)
- DapB, 4-hydroxy-tetrahydrodipicolinate reductase (COG0289; EC 1.17.1.8): JGUZn3_RS02720 (WP_203414214.1, 257 aa)
  (1) (S)-2,3,4,5-tetrahydrodipicolinate + NAD(+) + H2O = (2S,4S)-4-hydroxy-2,3,4,5-tetrahydrodipicolinate + NADH + H(+). (2) (S)-2,3,4,5-tetrahydrodipicolinate + NADP(+) + H2O = (2S,4S)-4-hydroxy-2,3,4,5-tetrahydrodipicolinate + NADPH + H(+)
- DapD, Tetrahydrodipicolinate N-succinyltransferase (COG2171; EC 2.3.1.117): JGUZn3_RS07910 (WP_238996786.1, 279 aa)
  (S)-2,3,4,5-tetrahydrodipicolinate + succinyl-CoA + H2O = (S)-2-succinylamino-6-oxoheptanedioate + CoA
- DapF, Diaminopimelate epimerase (COG0253; EC 5.1.1.7): JGUZn3_RS03280 (WP_203414779.1, 275 aa)
  (2S,6S)-2,6-diaminopimelate = meso-2,6-diaminopimelate
- LysA, Diaminopimelate decarboxylase (COG0019; EC 4.1.1.20): JGUZn3_RS04185 (WP_203414448.1, 376 aa), JGUZn3_RS06780 (WP_203412817.1, 443 aa), JGUZn3_RS10265 (WP_203413418.1, 438 aa)
  meso-2,6-diaminopimelate + H(+) = L-lysine + CO2
- LysX, LysW-2-aminoadipate ligase (COG0189; EC 6.3.2.43): JGUZn3_RS06380 (WP_203414842.1, 330 aa)
  [amino-group carrier protein]-C-terminal-L-glutamate + L-2-aminoadipate + ATP = [amino-group carrier protein]-C-terminal-N-(1,4-dicarboxybutan-1-yl)-L-glutamine + ADP + phosphate + H(+)
Not found in this genome: AbgB (COG1473), ARO8 (COG1167), Lys2b (COG3320), Saccharopine reductase (COG1748)
